Organism: Roseospira visakhapatnamensis. Proteins placed by automatic annotation (unreviewed entries).

Sub-pathway: L-tryptophan from chorismate
Step 1 of 5: anthranilate synthase (EC 4.1.3.27). Genes: trpE (GGD89_003705, A0A7W6RHF6)
  chorismate + L-glutamine = anthranilate + pyruvate + L-glutamate + H(+) [RHEA:21732]
Step 2 of 5: anthranilate phosphoribosyltransferase (EC 2.4.2.18). Genes: trpD (GGD89_000007, A0A7W6R9H7)
  N-(5-phospho-beta-D-ribosyl)anthranilate + diphosphate = 5-phospho-alpha-D-ribose 1-diphosphate + anthranilate [RHEA:11768]
Step 3 of 5: phosphoribosylanthranilate isomerase (EC 5.3.1.24). Genes: trpF (GGD89_002465, A0A7W6RE07)
  N-(5-phospho-beta-D-ribosyl)anthranilate = 1-(2-carboxyphenylamino)-1-deoxy-D-ribulose 5-phosphate [RHEA:21540]
Step 4 of 5: indole-3-glycerol-phosphate synthase (EC 4.1.1.48). Genes: trpC (GGD89_000008, A0A7W6R9U1)
  1-(2-carboxyphenylamino)-1-deoxy-D-ribulose 5-phosphate + H(+) = (1S,2R)-1-C-(indol-3-yl)glycerol 3-phosphate + CO2 + H2O [RHEA:23476]
Step 5 of 5: tryptophan synthase (EC 4.2.1.20). Genes: trpA (GGD89_001997, A0A7W6RD38), trpB (GGD89_001998, A0A7W6RDK5), trpB (GGD89_003327, A0A7W6WAX6)
  (1S,2R)-1-C-(indol-3-yl)glycerol 3-phosphate + L-serine = D-glyceraldehyde 3-phosphate + L-tryptophan + H2O [RHEA:10532]

Pathway: L-tryptophan biosynthesis (amino-acid biosynthesis) in Roseospira visakhapatnamensis.
